Organism: Spirodela polyrhiza
Source: PlantRegMap
Method: promoter scan with the factor's binding motif, no further support

Genes with the motif in their promoter (137):
Spipo0G0016400, Spipo0G0018100, Spipo0G0038300, Spipo0G0051500, Spipo0G0071100, Spipo0G0082100, Spipo0G0084500, Spipo0G0093100, Spipo0G0102100, Spipo0G0103100, Spipo0G0123500, Spipo0G0150800, Spipo0G0156300, Spipo10G0000300, Spipo10G0021200, Spipo10G0028400, Spipo10G0036400, Spipo10G0042400, Spipo10G0045800, Spipo11G0031100, Spipo11G0047700, Spipo12G0007600, Spipo12G0017000, Spipo12G0031400, Spipo12G0037100,
Spipo12G0041400, Spipo12G0057500, Spipo13G0019700, Spipo13G0026800, Spipo13G0030900, Spipo13G0031900, Spipo13G0042800, Spipo13G0046900, Spipo13G0052500, Spipo13G0053000, Spipo14G0001700, Spipo14G0004500, Spipo15G0003900, Spipo15G0025500, Spipo15G0029100, Spipo15G0037300, Spipo16G0006300, Spipo16G0015100, Spipo16G0037900, Spipo17G0029400, Spipo17G0036400, Spipo17G0038300, Spipo18G0004300, Spipo19G0002400, Spipo19G0027200,
Spipo19G0031700, Spipo19G0038700, Spipo1G0010700, Spipo1G0011200, Spipo1G0020400, Spipo1G0038400, Spipo1G0063700, Spipo1G0081100, Spipo1G0081200, Spipo1G0107900, Spipo20G0005500, Spipo20G0017900, Spipo20G0029500, Spipo20G0032300, Spipo21G0027900, Spipo22G0002500, Spipo22G0017200, Spipo22G0019100, Spipo22G0034000, Spipo23G0018400, Spipo23G0041700, Spipo24G0012100, Spipo24G0022200, Spipo25G0013800, Spipo25G0018600,
Spipo26G0010800, Spipo26G0012600, Spipo26G0013200, Spipo26G0015800, Spipo27G0001500, Spipo29G0003100, Spipo29G0017300, Spipo29G0027600, Spipo2G0038400, Spipo2G0044700, Spipo2G0101000, Spipo30G0010300, Spipo31G0002500, Spipo31G0005000, Spipo32G0011500, Spipo3G0009100, Spipo3G0025600, Spipo3G0032500, Spipo3G0061500, Spipo3G0061900, Spipo3G0078500, Spipo3G0084200, Spipo4G0022700, Spipo4G0054100, Spipo4G0061200,
Spipo4G0064600, Spipo4G0071500, Spipo4G0072700, Spipo4G0076900, Spipo4G0086500, Spipo4G0098900, Spipo4G0113400, Spipo5G0013100, Spipo5G0019100, Spipo5G0027500, Spipo5G0034400, Spipo5G0034500, Spipo5G0075300, Spipo6G0023300, Spipo6G0072000, Spipo7G0003900, Spipo7G0018000, Spipo7G0027600, Spipo7G0048600, Spipo7G0061300, Spipo7G0065800, Spipo8G0002400, Spipo8G0026900, Spipo8G0032800, Spipo8G0035900,
Spipo8G0037400, Spipo8G0056200, Spipo8G0062200, Spipo8G0070500, Spipo8G0070600, Spipo9G0017800, Spipo9G0033000, Spipo9G0047400, Spipo9G0050800, Spipo9G0063500, Spipo9G0067800, Spipo9G0067900

Regulon: Spipo1G0086600 targets
